Carbohydrate metabolism > mannose metabolism > phosphomannose isomerase
Ostreococcus lucimarinus, MapMan bin assignment (Mercator4 X4, Ensembl Plants 39)

Identifier: 3.6.1
Parent bin: Carbohydrate metabolism > mannose metabolism

Genes assigned to this bin (1):
- OSTLU_3605 (predicted protein)
